Histidine metabolism in Ectothiorhodospira marina DSM 241
Subsystem of EMBL GEMs Ectothiorhodospira marina DSM 241, a genome-scale metabolic model of Ectothiorhodospira marina DSM 241. It holds 11 reactions and 13 genes.
The model file names no subsystems; reactions are grouped by the subsystem or pathway that their identifiers have in BiGG, VMH, KEGG or MetaCyc, so a group may be only a fragment of its pathway.

1. Allantoate amidinohydrolase  reversible, EC 3.5.3.4
   Allantoate + H2O ⇌ (-)-Ureidoglycolate + Urea  (cytosol)
   Genes: WP_090251903.1

2. Phosphoribosylpyrophosphate synthetase, EC 2.7.6.1
   ATP + Alpha-D-Ribose 5-phosphate ⇌ AMP + H+ + 5-Phospho-alpha-D-ribose 1-diphosphate  (cytosol)
   Genes: WP_090254300.1

3. ATP phosphoribosyltransferase, EC 2.4.2.17
   ATP + 5-Phospho-alpha-D-ribose 1-diphosphate → Diphosphate + 1-(5-Phosphoribosyl)-ATP  (cytosol)
   Genes: WP_090250754.1

4. Phosphoribosyl-ATP pyrophosphatase, EC 3.6.1.31
   H2O + 1-(5-Phosphoribosyl)-ATP → H+ + Diphosphate + 1-(5-Phosphoribosyl)-AMP  (cytosol)
   Genes: WP_090252279.1

5. Phosphoribosyl-AMP cyclohydrolase, EC 3.5.4.19
   H2O + 1-(5-Phosphoribosyl)-AMP → 1-(5-Phosphoribosyl)-5-[(5-phosphoribosylamino)methylideneamino]imidazole-4-carboxamide  (cytosol)
   Genes: WP_090252276.1

6. 1-(5-phosphoribosyl)-5-[(5-phosphoribosylamino)methylideneamino)imidazole-4-carboxamide isomerase, EC 5.3.1.16
   1-(5-Phosphoribosyl)-5-[(5-phosphoribosylamino)methylideneamino]imidazole-4-carboxamide ⇌ 5-[(5-phospho-1-deoxyribulos-1-ylamino)methylideneamino]-1-(5-phosphoribosyl)imidazole-4-carboxamide  (cytosol)
   Genes: WP_090252271.1

7. Imidazole-glycerol-3-phosphate synthase, EC 4.1.3.-
   L-Glutamine + 5-[(5-phospho-1-deoxyribulos-1-ylamino)methylideneamino]-1-(5-phosphoribosyl)imidazole-4-carboxamide → 5-Amino-1-(5-Phospho-D-ribosyl)imidazole-4-carboxamide + D-erythro-1-(Imidazol-4-yl)glycerol 3-phosphate + L-Glutamate + H+  (cytosol)
   Genes: WP_090252268.1 and WP_090252274.1

8. Imidazoleglycerol-phosphate dehydratase, EC 4.2.1.19
   D-erythro-1-(Imidazol-4-yl)glycerol 3-phosphate → H2O + 3-(Imidazol-4-yl)-2-oxopropyl phosphate  (cytosol)
   Genes: WP_090252542.1

9. Histidinol-phosphate transaminase, EC 2.6.1.9
   L-Glutamate + 3-(Imidazol-4-yl)-2-oxopropyl phosphate → 2-Oxoglutarate + L-Histidinol phosphate  (cytosol)
   Genes: WP_090250759.1

10. Histidinol-phosphatase, EC 3.1.3.15
   H2O + L-Histidinol phosphate → L-Histidinol + Phosphate  (cytosol)
   Genes: WP_090249927.1 or WP_090252216.1

11. Histidinol dehydrogenase, EC 1.1.1.23
   H2O + L-Histidinol + 2 NAD+ → 3 H+ + L-Histidine + 2 NADH  (cytosol)
   Genes: WP_090250757.1

Genes: WP_090251903.1, WP_090250754.1, WP_090250757.1, WP_090249927.1, WP_090252216.1, WP_090250759.1, WP_090252268.1, WP_090252274.1, WP_090252542.1, WP_090252276.1, WP_090252279.1, WP_090252271.1, WP_090254300.1